FAD biosynthesis in Lactobacillus amylolyticus DSM 11664

Class: Cofactor biosynthesis. Proteins placed by automatic annotation (unreviewed entries).

Sub-pathway: FAD from FMN
Step 1 of 1: FAD synthase (EC 2.7.7.2); riboflavin kinase (EC 2.7.1.26). Genes: ribF (HMPREF0493_1305, D4YUU4)
  FMN + ATP + H(+) = FAD + diphosphate [RHEA:17237]
  riboflavin + ATP = FMN + ADP + H(+) [RHEA:14357]
